Organism: Danio rerio

Ligands in cell-cell communication lists:
nrxn1a (Neurexin-1a): listed by ConnectomeDB2025; inferred from the human pair; PMID 17042500, 33758193
nrxn1b (Neurexin-1b): listed by CellChatDB; NRXN signalling; cell-cell contact; KEGG: mmu04514
nrxn3a (Neurexin-3a): listed by CellChatDB; NRXN signalling; cell-cell contact; KEGG: mmu04514
ptprdb: listed by ConnectomeDB2025; inferred from the human pair; PMID 33758193

Receptor: nlgn3a